# Peptidoglycan biosynthesis - Orrella marina
KEGG pathway boz00550
Organism: Orrella marina (Prokaryotes > Bacteria > Betaproteobacteria > Orrella)
Genes are placed on KEGG's reference pathway by orthology. The organism may not use every step.
Class: Metabolism > Glycan biosynthesis and metabolism

Peptidoglycan is a macromolecule made of long aminosugar strands cross-linked by short peptides. It forms the cell wall in bacteria surrounding the cytoplasmic membrane. The glycan strands are typically comprised of repeating N-acetylglucosamine (GlcNAc) and N-acetylmuramic acid (MurNAc) disaccharides. Each MurNAc is linked to a peptide of three to five amino acid residues. Disaccharide subunits are first assembled on the cytoplasmic side of the bacterial membrane on a polyisoprenoid anchor (lipid I and II). Polymerization of disaccharide subunits by transglycosylases and cross-linking of glycan strands by transpeptidases occur on the other side of the membrane. Bacterial cell wall biosynthesis inhibitors form a major class of antibiotics.

## Reactions
* UDP-N-acetyl-alpha-D-glucosamine => UDP-N-acetyl-3-(1-carboxyvinyl)-D-glucosamine. Phosphoenolpyruvate + UDP-N-acetyl-alpha-D-glucosamine <=> UDP-N-acetyl-3-(1-carboxyvinyl)-D-glucosamine + Orthophosphate (R00660, EC 2.5.1.7). Catalysed by UDP-N-acetylglucosamine 1-carboxyvinyltransferase: murA (DBV39_15475).
* UDP-N-acetyl-3-(1-carboxyvinyl)-D-glucosamine => UDP-N-acetylmuramate. UDP-N-acetylmuramate + NAD+ <=> UDP-N-acetyl-3-(1-carboxyvinyl)-D-glucosamine + NADH + H+ (R03191, EC 1.3.1.98). Catalysed by UDP-N-acetylmuramate dehydrogenase: DBV39_11160.
* UDP-N-acetylmuramate => UDP-N-acetylmuramoyl-L-alanine. ATP + UDP-N-acetylmuramate + L-Alanine <=> ADP + Orthophosphate + UDP-N-acetylmuramoyl-L-alanine (R03193, EC 6.3.2.8). Catalysed by UDP-N-acetylmuramate--alanine ligase: DBV39_11785.
* UDP-N-acetylmuramoyl-L-alanine => UDP-N-acetylmuramoyl-L-alanyl-D-glutamate. ATP + UDP-N-acetylmuramoyl-L-alanine + D-Glutamate <=> ADP + Orthophosphate + UDP-N-acetylmuramoyl-L-alanyl-D-glutamate (R02783, EC 6.3.2.9). Catalysed by UDP-N-acetylmuramoylalanine--D-glutamate ligase: DBV39_11800.
* UDPMurNAc(oyl-L-Ala-D-gamma-Glu-L-Lys-D-Ala-D-Ala) + di-trans,poly-cis-Undecaprenyl phosphate => MurAc(oyl-L-Ala-D-gamma-Glu-L-Lys-D-Ala-D-Ala)-diphospho-undecaprenol. UDPMurNAc(oyl-L-Ala-D-gamma-Glu-L-Lys-D-Ala-D-Ala) + di-trans,poly-cis-Undecaprenyl phosphate <=> UMP + MurAc(oyl-L-Ala-D-gamma-Glu-L-Lys-D-Ala-D-Ala)-diphospho-undecaprenol (R05629, EC 2.7.8.13). Catalysed by phospho-N-acetylmuramoyl-pentapeptide-transferase: DBV39_11805.
* MurAc(oyl-L-Ala-D-gamma-Glu-L-Lys-D-Ala-D-Ala)-diphospho-undecaprenol => Undecaprenyl-diphospho-N-acetylmuramoyl-(N-acetylglucosamine)-L-alanyl-gamma-D-glutamyl-L-lysyl-D-alanyl-D-alanine. MurAc(oyl-L-Ala-D-gamma-Glu-L-Lys-D-Ala-D-Ala)-diphospho-undecaprenol + UDP-N-acetyl-alpha-D-glucosamine <=> Undecaprenyl-diphospho-N-acetylmuramoyl-(N-acetylglucosamine)-L-alanyl-gamma-D-glutamyl-L-lysyl-D-alanyl-D-alanine + UDP (R05662, EC 2.4.1.227). Catalysed by UDP-N-acetylglucosamine--N-acetylmuramyl-(pentapeptide) pyrophosphoryl-undecaprenol N-acetylglucosamine transferase: murG (DBV39_11790).
* UDP-N-acetylmuramoyl-L-alanyl-D-glutamate => UDP-N-acetylmuramoyl-L-alanyl-gamma-D-glutamyl-meso-2,6-diaminopimelate. ATP + UDP-N-acetylmuramoyl-L-alanyl-D-glutamate + meso-2,6-Diaminoheptanedioate <=> ADP + Orthophosphate + UDP-N-acetylmuramoyl-L-alanyl-gamma-D-glutamyl-meso-2,6-diaminopimelate (R02788, EC 6.3.2.13). Catalysed by MurE/MurF fusion protein: DBV39_11810.
* UDP-N-acetylmuramoyl-L-alanyl-gamma-D-glutamyl-meso-2,6-diaminopimelate + D-Alanyl-D-alanine => UDP-N-acetylmuramoyl-L-alanyl-D-glutamyl-6-carboxy-L-lysyl-D-alanyl-D-alanine. ATP + UDP-N-acetylmuramoyl-L-alanyl-gamma-D-glutamyl-meso-2,6-diaminopimelate + D-Alanyl-D-alanine <=> ADP + Orthophosphate + UDP-N-acetylmuramoyl-L-alanyl-D-glutamyl-6-carboxy-L-lysyl-D-alanyl-D-alanine (R04617, EC 6.3.2.10). Catalysed by MurE/MurF fusion protein: DBV39_11810.
* UDP-N-acetylmuramoyl-L-alanyl-D-glutamyl-6-carboxy-L-lysyl-D-alanyl-D-alanine + di-trans,poly-cis-Undecaprenyl phosphate => Undecaprenyl-diphospho-N-acetylmuramoyl-L-alanyl-D-glutamyl-meso-2,6-diaminopimeloyl-D-alanyl-D-alanine. UDP-N-acetylmuramoyl-L-alanyl-D-glutamyl-6-carboxy-L-lysyl-D-alanyl-D-alanine + di-trans,poly-cis-Undecaprenyl phosphate <=> UMP + Undecaprenyl-diphospho-N-acetylmuramoyl-L-alanyl-D-glutamyl-meso-2,6-diaminopimeloyl-D-alanyl-D-alanine (R05630, EC 2.7.8.13). Catalysed by phospho-N-acetylmuramoyl-pentapeptide-transferase: DBV39_11805.
* Undecaprenyl-diphospho-N-acetylmuramoyl-L-alanyl-D-glutamyl-meso-2,6-diaminopimeloyl-D-alanyl-D-alanine => Undecaprenyl-diphospho-N-acetylmuramoyl-(N-acetylglucosamine)-L-alanyl-D-glutamyl-meso-2,6-diaminopimeloyl-D-alanyl-D-alanine. Undecaprenyl-diphospho-N-acetylmuramoyl-L-alanyl-D-glutamyl-meso-2,6-diaminopimeloyl-D-alanyl-D-alanine + UDP-N-acetyl-alpha-D-glucosamine <=> Undecaprenyl-diphospho-N-acetylmuramoyl-(N-acetylglucosamine)-L-alanyl-D-glutamyl-meso-2,6-diaminopimeloyl-D-alanyl-D-alanine + UDP (R05032, EC 2.4.1.227). Catalysed by UDP-N-acetylglucosamine--N-acetylmuramyl-(pentapeptide) pyrophosphoryl-undecaprenol N-acetylglucosamine transferase: murG.
* UDP-N-acetyl-3-(1-carboxyvinyl)-D-glucosamine => UDP-N-acetylmuramate. UDP-N-acetylmuramate + NADP+ <=> UDP-N-acetyl-3-(1-carboxyvinyl)-D-glucosamine + NADPH + H+ (R03192, EC 1.3.1.98). Catalysed by UDP-N-acetylmuramate dehydrogenase: DBV39_11160.
* D-Alanine <=> D-Alanyl-D-alanine. ATP + 2 D-Alanine <=> ADP + Orthophosphate + D-Alanyl-D-alanine (R01150, EC 6.3.2.4). Catalysed by D-alanine-D-alanine ligase: DBV39_11780.
* trans,trans-Farnesyl diphosphate => di-trans,poly-cis-Undecaprenyl diphosphate. trans,trans-Farnesyl diphosphate + 8 Isopentenyl diphosphate <=> di-trans,poly-cis-Undecaprenyl diphosphate + 8 Diphosphate (R06447, EC 2.5.1.31). Catalysed by undecaprenyl diphosphate synthase: uppS (DBV39_05315).
* di-trans,poly-cis-Undecaprenyl diphosphate => di-trans,poly-cis-Undecaprenyl phosphate. di-trans,poly-cis-Undecaprenyl diphosphate + H2O <=> di-trans,poly-cis-Undecaprenyl phosphate + Orthophosphate (R05627, EC 3.6.1.27). Catalysed by undecaprenyl-diphosphatase: DBV39_07690.

## Other genes on the map
* DBV39_07505: monofunctional biosynthetic peptidoglycan transglycosylase [K03814; EC 2.4.99.28]
* DBV39_13955: penicillin-binding protein [K05366; EC 2.4.99.28, 3.4.16.4]
* mrdA (DBV39_16565): penicillin-binding protein 2 [K05515; EC 3.4.16.4]
* DBV39_11815: cell division protein [K03587; EC 3.4.16.4]
* DBV39_13675: peptidase [K07258; EC 3.4.16.4]
* dacB (DBV39_08190): D-alanyl-D-alanine carboxypeptidase/D-alanyl-D-alanine-endopeptidase [K07259; EC 3.4.16.4, 3.4.21.-]
